EMBL GEMs Kangiella sediminilitoris KCTC 23892: Glycine and Serine Metabolism
Organism: Kangiella sediminilitoris KCTC 23892
9 reactions and 11 genes.
The model file names no subsystems; reactions are grouped by the subsystem or pathway that their identifiers have in BiGG, VMH, KEGG or MetaCyc, so a group may be only a fragment of its pathway.

1. D-serine dehydrogenase
   Nicotinamide adenine dinucleotide phosphate + D-Serine <=> 2-Aminomalonate semialdehyde + H+ + Nicotinamide adenine dinucleotide phosphate - reduced  (cytosol)
   Genes: WP_068988537.1

2. L-serine dehydrogenase, EC 1.1.1.276
   Nicotinamide adenine dinucleotide phosphate + L-Serine <=> 2-Aminomalonate semialdehyde + H+ + Nicotinamide adenine dinucleotide phosphate - reduced  (cytosol)
   Genes: WP_068988537.1 or WP_068989247.1

3. Phosphoglycerate dehydrogenase, EC 1.1.1.95
   3-Phospho-D-glycerate + Nicotinamide adenine dinucleotide => 3-Phosphohydroxypyruvate + H+ + Nicotinamide adenine dinucleotide - reduced  (cytosol)
   Genes: WP_068988431.1

4. Phosphoserine transaminase, EC 2.6.1.52
   3-Phosphohydroxypyruvate + L-Glutamate => 2-Oxoglutarate + O-Phospho-L-serine  (cytosol)
   Genes: WP_068992002.1

5. Phosphoserine phosphatase (L-serine), EC 3.1.3.3
   H2O + O-Phospho-L-serine => Phosphate + L-Serine  (cytosol)
   Genes: WP_068988716.1 or WP_068989410.1

6. Glycine hydroxymethyltransferase, reversible, EC 2.1.2.1
   L-Serine + 5,6,7,8-Tetrahydrofolate <=> Glycine + H2O + 5,10-Methylenetetrahydrofolate  (cytosol)
   Genes: WP_068993252.1

7. Glycine C-acetyltransferase, EC 2.3.1.37
   Acetyl-CoA + Glycine <=> L-2-Amino-3-oxobutanoate + Coenzyme A  (cytosol)
   Genes: WP_068988308.1 or WP_068989127.1

8. L-serine deaminase, EC 4.3.1.19
   L-Serine => Ammonium + Pyruvate  (cytosol)
   Genes: WP_068990243.1

9. L-threonine dehydrogenase, EC 1.1.1.103
   Nicotinamide adenine dinucleotide + L-Threonine => L-2-Amino-3-oxobutanoate + H+ + Nicotinamide adenine dinucleotide - reduced  (cytosol)
   Genes: WP_068988310.1